A KEGG organism pathway
Organism: Yersinia kristensenii (Prokaryotes > Bacteria > Enterobacteria > Yersinia)
Derived from the reference map by orthology, which does not show that the pathway is active here.

Genes
HRD70_08285: D-alanine--D-alanine ligase [K01921; EC 6.3.2.4]
ddlA (HRD70_21680): D-alanine--D-alanine ligase [K01921; EC 6.3.2.4]
dadX (HRD70_16205): catabolic alanine racemase DadX [K01775; EC 5.1.1.1]
alr (HRD70_02455): alanine racemase [K01775; EC 5.1.1.1]
murF (HRD70_08255): UDP-N-acetylmuramoyl-tripeptide--D-alanyl-D-alanine ligase [K01929; EC 6.3.2.10]
mraY (HRD70_08260): phospho-N-acetylmuramoyl-pentapeptide-transferase [K01000; EC 2.7.8.13]
murG (HRD70_08275): undecaprenyldiphospho-muramoylpentapeptide beta-N-acetylglucosaminyltransferase [K02563; EC 2.4.1.227]

Name of this pathway: Vancomycin resistance - Yersinia kristensenii
KEGG pathway yki01502
Class: Human Diseases > Drug resistance: antimicrobial
